EMBL GEMs Herpetosiphon geysericola DSM 7119: Fatty Acid Degradation
Organism: Herpetosiphon geysericola DSM 7119
3 reactions and 7 genes.
The model file names no subsystems; reactions are grouped by the subsystem or pathway that their identifiers have in BiGG, VMH, KEGG or MetaCyc, so a group may be only a fragment of its pathway.

1. Acyl-CoA dehydrogenase (butanoyl-CoA), EC 1.3.99.2
   Crotonoyl-CoA + H+ + Nicotinamide adenine dinucleotide - reduced => Butanoyl-CoA + Nicotinamide adenine dinucleotide  (cytosol)
   Genes: WP_054532495.1 or WP_054532859.1 or WP_054535585.1 or WP_054536327.1

2. Acyl-CoA dehydrogenase (hexanoyl-CoA), EC 1.3.1.44
   H+ + Trans-Hex-2-enoyl-CoA + Nicotinamide adenine dinucleotide - reduced => Hexanoyl-CoA (n-C6:0CoA) + Nicotinamide adenine dinucleotide  (cytosol)
   Genes: WP_054532495.1 or WP_054532859.1 or WP_054535585.1

3. Fatty acid  CoA ligase  tetradecanoate
   ATP + Coenzyme A + Tetradecanoate (n-C14:0) => AMP + Diphosphate + Tetradecanoyl-CoA (n-C14:0CoA)  (cytosol)
   Genes: WP_054532741.1 or WP_054532819.1 or WP_054535428.1

Genes: WP_054532495.1, WP_054532859.1, WP_054535585.1, WP_054536327.1, WP_054532741.1, WP_054532819.1, WP_054535428.1